A KEGG organism pathway
Organism: Herbaspirillum seropedicae SmR1 (Prokaryotes > Bacteria > Betaproteobacteria > Herbaspirillum)
Projected from a reference pathway through KEGG orthologs, so not all of it need apply to this organism.

Reaction sequence 1 (genes listed for only part of it):
(1) Triacylglycerol => 1,2-Diacyl-sn-glycerol. Triacylglycerol + H2O <=> 1,2-Diacyl-sn-glycerol + Fatty acid (R02250, EC 3.1.1.3). Catalysed by triacylglycerol lipase: Hsero_1730.
(2) 1,2-Diacyl-sn-glycerol => 1-Acylglycerol. 1,2-Diacyl-sn-glycerol + H2O <=> 1-Acylglycerol + Fatty acid (R02687, EC 3.1.1.3). Catalysed by triacylglycerol lipase: Hsero_1730.
(3) 1-Acylglycerol => Glycerol. Reaction R01351. No gene is listed for this step.

Further reactions:
1-Acyl-sn-glycerol 3-phosphate => Phosphatidate. Phosphatidate + CoA <=> 1-Acyl-sn-glycerol 3-phosphate + Acyl-CoA (R02241, EC 2.3.1.51). Catalysed by 1-acyl-sn-glycerol-3-phosphate acyltransferase: plsC (Hsero_0470), plsC (Hsero_0714).
Glycerol => sn-Glycerol 3-phosphate. ATP + Glycerol <=> ADP + sn-Glycerol 3-phosphate (R00847, EC 2.7.1.30). Catalysed by glycerol kinase: glpK (Hsero_0973).
Acyl phosphate + sn-Glycerol 3-phosphate => 1-Acyl-sn-glycerol 3-phosphate. Acyl phosphate + sn-Glycerol 3-phosphate <=> 1-Acyl-sn-glycerol 3-phosphate + Orthophosphate (R12241, EC 2.3.1.275). Catalysed by acyl phosphate:glycerol-3-phosphate acyltransferase: Hsero_0851.
1,2-Diacyl-sn-glycerol => 1,2-Diacyl-3-alpha-D-glucosyl-sn-glycerol. UDP-glucose + 1,2-Diacyl-sn-glycerol <=> UDP + 1,2-Diacyl-3-alpha-D-glucosyl-sn-glycerol (R10850, EC 2.4.1.337). Catalysed by 1,2-diacylglycerol 3-alpha-glucosyltransferase/glucuronosyltransferase: Hsero_1249.
D-Glyceraldehyde <=> D-Glycerate. D-Glyceraldehyde + NAD+ + H2O <=> D-Glycerate + NADH + H+ (R01752, EC 1.2.1.3). Catalysed by aldehyde dehydrogenase (NAD+): Hsero_1022, Hsero_2254, Hsero_0960, betB (Hsero_1138).
D-Glycerate => 2-Phospho-D-glycerate. D-Glycerate + ATP <=> 2-Phospho-D-glycerate + ADP (R08572, EC 2.7.1.165). Catalysed by glycerate 2-kinase: Hsero_2012.
Glycerol <=> D-Glyceraldehyde. Glycerol + NADP+ <=> D-Glyceraldehyde + NADPH + H+ (R01041, EC 1.1.1.2). Catalysed by alcohol dehydrogenase (NADP+): adhP (Hsero_4489).
Acyl-[acyl-carrier protein] => Acyl phosphate. Acyl-[acyl-carrier protein] + Orthophosphate <=> Acyl phosphate + Acyl-carrier protein (R12240, EC 2.3.1.274). Catalysed by phosphate acyltransferase: plsX (Hsero_1922).

Compounds on the reference map, across all species:
UDP-glucose; Acyl-CoA; sn-Glycerol 3-phosphate; D-Glucose 1-phosphate; Glycerone phosphate; Glycerol; Fatty acid; Acyl-[acyl-carrier protein]; Glycerone; 3-Phospho-D-glycerate; D-Glycerate; Phosphatidate; Triacylglycerol; D-Glyceraldehyde; 2-Phospho-D-glycerate; 1,2-Diacyl-sn-glycerol; 1-Acyl-sn-glycerol 3-phosphate; 3-Hydroxypropanal; 1-Acylglycerol; Acyl phosphate; Propane-1,3-diol; 1,2-Diacyl-3-beta-D-galactosyl-sn-glycerol; 3-D-Glucosyl-1,2-diacylglycerol; 2-Acyl-3-O-(beta-D-galactosyl)-sn-glycerol; 1,2-Diacyl-3-[3-(alpha-D-N-acetylneuraminyl)-beta-D-galactosyl]-sn-glycerol; 3-beta-D-Galactosyl-sn-glycerol; Digalactosyl-diacylglycerol; Acyl1-monogalactosyl-diacylglycerol; Diglucosyldiacylglycerol; Glycerophosphoglycoglycerolipid; Lipoteichoic acid; 1,2-Diacyl-3-alpha-D-glucosyl-sn-glycerol; alpha-Kojibiosyldiacylglycerol; UDP-6-sulfoquinovose; Sulfoquinovosyldiacylglycerol; Glycerophosphoglycoglycerolipid; Lipoteichoic acid; 1,2-Diacyl-3-O-[beta-D-galactosyl-(1->6)-beta-D-galactosyl]-sn-glycerol

Name of this pathway: Glycerolipid metabolism - Herbaspirillum seropedicae SmR1
KEGG pathway hse00561
Class: Metabolism > Lipid metabolism

Related pathways:
Glycolysis / Gluconeogenesis; Fatty acid degradation; Glycerophospholipid metabolism
